Pyrimidine salvage in Lentilactobacillus buchneri ATCC 4005

Genome GCF_018314255.1 (Bacilli); 9 of 11 orthologous groups present.

- SsnA, Cytosine deaminase (COG0402; EC 3.5.4.1): KE627_RS03775 (WP_013728699.1, 438 aa), KE627_RS04355 (WP_014940596.1, 413 aa)
  cytosine + H2O + H(+) = uracil + NH4(+)
- Upp, Uracil phosphoribosyltransferase (COG0035; EC 2.4.2.9): KE627_RS10380 (WP_013727675.1, 209 aa)
  UMP + diphosphate = 5-phospho-alpha-D-ribose 1-diphosphate + uracil
- PyrR, Uracil phosphoribosyltransferase (COG2065; EC 2.4.2.9): KE627_RS11525 (WP_013727896.1, 177 aa)
  UMP + diphosphate = 5-phospho-alpha-D-ribose 1-diphosphate + uracil
- Udk, Uridine kinase (COG0572; EC 2.7.1.48): KE627_RS00225 (WP_013727984.1, 224 aa)
  (1) uridine + ATP = UMP + ADP + H(+). (2) cytidine + ATP = CMP + ADP + H(+)
- DeoA, Thymidine phosphorylase (COG0213; EC 2.4.2.4): KE627_RS02450 (WP_013728452.1, 433 aa)
  thymidine + phosphate = 2-deoxy-alpha-D-ribose 1-phosphate + thymine
- NrdB, Ribonucleotide reductase beta subunit (COG0208; EC 1.17.4.1): KE627_RS01230 (WP_013728178.1, 318 aa)
  a 2'-deoxyribonucleoside 5'-diphosphate + [thioredoxin]-disulfide + H2O = a ribonucleoside 5'-diphosphate + [thioredoxin]-dithiol
- NrdA, Ribonucleotide reductase alpha subunit (COG0209; EC 1.17.4.1): KE627_RS01225 (WP_056939122.1, 721 aa), KE627_RS06470 (WP_056939162.1, 749 aa)
  a 2'-deoxyribonucleoside 5'-diphosphate + [thioredoxin]-disulfide + H2O = a ribonucleoside 5'-diphosphate + [thioredoxin]-dithiol
- Tdk, Thymidine kinase (COG1435; EC 2.7.1.21): KE627_RS10355 (WP_172874557.1, 190 aa)
  thymidine + ATP = dTMP + ADP + H(+)
- URH1, Pyrimidine-specific ribonucleoside hydrolase (COG1957; EC 3.2.2.8): KE627_RS05520 (WP_013726969.1, 309 aa), KE627_RS08295 (WP_056939235.1, 318 aa), KE627_RS08785 (WP_013727410.1, 304 aa)
  a pyrimidine ribonucleoside + H2O = a pyrimidine nucleobase + D-ribose
Not found in this genome: Cdd (COG0295), Udp (COG2820)
